EMBL GEMs Caloranaerobacter ferrireducens DY22619: Reactions with no subsystem
Organism: Caloranaerobacter ferrireducens DY22619
15 reactions and 13 genes.

reaction | equation | compartment | EC | gene rule | PMID
ALCD3: Alcohol dehydrogenase (propanol) | NAD+ + 1-Propanol <-> H+ + NADH + Propanal | cytosol | 1.1.1.202 | WP_069649803.1 | -
ALCD4y: Alcohol dehydrogenase (butanol) NADP depnedent | NADP+ + Butanol -> Butanal + H+ + NADPH | cytosol | 1.1.1, 1.1.1.-, 1.1.1.1 | - | -
CYSTS_2: Cystathionine b synthase | L-Homocysteine + L-Serine -> H2O + L Cystathionine | cytosol | - | - | -
CYSTGL_1: Cystathionine g lyase | H2O + L Cystathionine -> 2-Oxobutanoate + L-Cysteine + Ammonium | cytosol | - | WP_069650844.1 | -
CYSLY3: Cysteine lyase (nadph) | L-Cysteine + H+ + NADPH -> L-Alanine + Hydrogen sulfide + NADP+ | cytosol | - | WP_069650888.1 | -
Growth: Biomass reaction | 0.000215957 10-Formyltetrahydrofolate + 0.497466 L-Alanine + 0.000215957 S-Adenosyl-L-methionine + 0.286451 L-Arginine + 0.233442 L-Asparagine + 0.233442 L-Aspartate + 52.4155 ATP + 0.00504062 Calcium + 0.00504062 Chloride + 0.000557809 CoA + 9.68419e-05 Co2+ + 0.129292 CTP + 0.000686609 Cu2+ + 0.0886878 L-Cysteine + 0.0253397 DATP + 0.0261638 DCTP + 0.0261638 DGTP + 0.0253397 DTTP + 0.000215957 FAD + 0.00650293 Fe2+ + 0.00756142 Fe3+ + 0.254849 L-Glutamine + 0.254849 L-Glutamate + 0.59329 Glycine + 0.208303 GTP + 47.0666 H2O + 0.0917461 L-Histidine + 0.281354 L-Isoleucine + 0.189029 Potassium + 0.436303 L-Leucine + 0.332324 L-Lysine + 0.148832 L-Methionine + 0.00840103 Magnesium + 0.000215957 5,10-Methylenetetrahydrofolate + 0.000669178 Mn2+ + 9.68419e-05 Menaquinol 8 + 0.00177318 NAD+ + 0.000432883 NADP+ + 0.179414 L-Phenylalanine + 0.214074 L-Proline + 0.000215957 Pyridoxal 5'-phosphate + 0.000215957 Riboflavin + 0.208977 L-Serine + 0.004201 Sulfate + 0.000215957 5,6,7,8-Tetrahydrofolate + 0.000215957 Thiamine diphosphate + 0.245675 L-Threonine + 0.0550478 L-Tryptophan + 0.133541 L-Tyrosine + 0.0968419 Undecaprenyl-diphospho-N-acetylmuramoyl-(N-acetylglucosamine)-L-ala-D-glu-meso-2,6-diaminopimeloyl-D-ala-D-ala + 0.139553 UTP + 0.409798 L-Valine + 0.000330231 Zinc -> 52.2462 ADP + 52.2462 H+ + 52.242 Phosphate + 0.749462 Diphosphate | cytosol | - | - | -
SCYSSL_1: SCYSSL | 2 Reduced glutathione + S-Sulfo-L-cysteine <-> L-Cysteine + Oxidized glutathione + H+ + Sulfite | cytosol | - | - | -
ECOAH5_2: 3 hydroxyacyl CoA dehydratase  3 hydroxydodecanoyl CoA | (S)-3-Hydroxydodecanoyl-CoA <-> H2O + Trans Dodec 2 enoyl CoA | cytosol | - | - | -
GRXR: Glutaredoxin reductase | Glutaredoxin (oxidized) + 2 Reduced glutathione -> Glutaredoxin (reduced) + Oxidized glutathione | cytosol | 1.8.4.2 | WP_083238870.1 | -
HACD1_2: 3 hydroxyacyl CoA dehydrogenase  acetoacetyl CoA | Acetoacetyl-CoA + H+ + NADH <-> NAD+ + S 3 Hydroxybutyryl CoA | cytosol | - | WP_069650644.1 | -
ECOAH1_2: 3 hydroxyacyl CoA dehydratase  3 hydroxybutanoyl CoA | S 3 Hydroxybutyryl CoA <-> Crotonoyl-CoA + H2O | cytosol | - | - | -
ICH: IMP cyclohydrolase | 5-Formamido-1-(5-phospho-D-ribosyl)imidazole-4-carboxamide -> H2O + IMP | cytosol | 3.5.4.10 | WP_083238853.1 | -
NOX: NADH oxidase | H+ + NADH + O2 -> Hydrogen peroxide + NAD+ | cytosol | 1.6.3.3 | WP_069649034.1 and WP_083238720.1 | -
PGK_1: Phosphoglycerate kinase | 3-Phospho-D-glyceroyl phosphate + ADP <-> 3-Phospho-D-glycerate + ATP | cytosol | - | WP_069649143.1 | -
POR_2: Pyruvate synthase | CoA + Pyruvate + Ferredoxin (oxidized form 4:2) <-> Acetyl-CoA + CO2 + H+ + Ferredoxin (reduced form 4:2) | cytosol | - | WP_069650440.1 and WP_069650441.1 and WP_069650442.1 and WP_069650443.1 | -

Genes: WP_069649803.1, WP_069650888.1, WP_069650844.1, WP_083238870.1, WP_069650644.1, WP_083238853.1, WP_069649034.1, WP_083238720.1, WP_069649143.1, WP_069650440.1, WP_069650441.1, WP_069650442.1, WP_069650443.1